Organism: Pandoraea nosoerga. Proteins placed by automatic annotation (unreviewed entries).

Sub-pathway: IMP from 5-formamido-1-(5-phospho-D-ribosyl)imidazole-4-carboxamide
Step 1 of 1: IMP cyclohydrolase (EC 3.5.4.10); phosphoribosylaminoimidazolecarboxamide formyltransferase (EC 2.1.2.3). Genes: purH (PNO31109_01319, A0A5E4TFR2)
  IMP + H2O = 5-formamido-1-(5-phospho-D-ribosyl)imidazole-4-carboxamide [RHEA:18445]
  (6R)-10-formyltetrahydrofolate + 5-amino-1-(5-phospho-beta-D-ribosyl)imidazole-4-carboxamide = 5-formamido-1-(5-phospho-D-ribosyl)imidazole-4-carboxamide + (6S)-5,6,7,8-tetrahydrofolate [RHEA:22192]

Sub-pathway: N(1)-(5-phospho-D-ribosyl)glycinamide from 5-phospho-alpha-D-ribose 1-diphosphate
Step 1 of 2: amidophosphoribosyltransferase (EC 2.4.2.14). Genes: purF (PNO31109_01634, A0A5E4U004)
  5-phospho-beta-D-ribosylamine + L-glutamate + diphosphate = 5-phospho-alpha-D-ribose 1-diphosphate + L-glutamine + H2O [RHEA:14905]
Step 2 of 2: phosphoribosylamine--glycine ligase (EC 6.3.4.13). Genes: purD (PNO31109_03147, A0A5E4W998)
  5-phospho-beta-D-ribosylamine + glycine + ATP = N(1)-(5-phospho-beta-D-ribosyl)glycinamide + ADP + phosphate + H(+) [RHEA:17453]

Sub-pathway: N(2)-formyl-N(1)-(5-phospho-D-ribosyl)glycinamide from N(1)-(5-phospho-D-ribosyl)glycinamide (10-formyl THF route)
Step 1 of 1: phosphoribosylglycinamide formyltransferase 1 (EC 2.1.2.2). Genes: purN (PNO31109_03500, A0A5E4WYP5)
  N(1)-(5-phospho-beta-D-ribosyl)glycinamide + (6R)-10-formyltetrahydrofolate = N(2)-formyl-N(1)-(5-phospho-beta-D-ribosyl)glycinamide + (6S)-5,6,7,8-tetrahydrofolate + H(+) [RHEA:15053]

Sub-pathway: N(2)-formyl-N(1)-(5-phospho-D-ribosyl)glycinamide from N(1)-(5-phospho-D-ribosyl)glycinamide (formate route)
Step 1 of 1: phosphoribosylglycinamide formyltransferase 2 (EC 6.3.1.21). Genes: purT (PNO31109_03654, A0A5E4X563)
  N(1)-(5-phospho-beta-D-ribosyl)glycinamide + formate + ATP = N(2)-formyl-N(1)-(5-phospho-beta-D-ribosyl)glycinamide + ADP + phosphate + H(+) [RHEA:24829]

Sub-pathway: 5-amino-1-(5-phospho-D-ribosyl)imidazole from N(2)-formyl-N(1)-(5-phospho-D-ribosyl)glycinamide
Step 1 of 2: phosphoribosylformylglycinamidine synthase (EC 6.3.5.3). Genes: purL (PNO31109_00707, A0A5E4SCF1)
  N(2)-formyl-N(1)-(5-phospho-beta-D-ribosyl)glycinamide + L-glutamine + ATP + H2O = 2-formamido-N(1)-(5-O-phospho-beta-D-ribosyl)acetamidine + L-glutamate + ADP + phosphate + H(+) [RHEA:17129]
Step 2 of 2: phosphoribosylformylglycinamidine cyclo-ligase (EC 6.3.3.1). Genes: purM (PNO31109_03438, A0A5E4WQ81)
  2-formamido-N(1)-(5-O-phospho-beta-D-ribosyl)acetamidine + ATP = 5-amino-1-(5-phospho-beta-D-ribosyl)imidazole + ADP + phosphate + H(+) [RHEA:23032]

Sub-pathway: 5-amino-1-(5-phospho-D-ribosyl)imidazole-4-carboxylate from 5-amino-1-(5-phospho-D-ribosyl)imidazole (N5-CAIR route)
Step 1 of 2: 5-(carboxyamino)imidazole ribonucleotide synthase (EC 6.3.4.18). Genes: purK (PNO31109_03816, A0A5E4XDR5)
  5-amino-1-(5-phospho-beta-D-ribosyl)imidazole + hydrogencarbonate + ATP = 5-carboxyamino-1-(5-phospho-D-ribosyl)imidazole + ADP + phosphate + 2 H(+) [RHEA:19317]
Step 2 of 2: 5-(carboxyamino)imidazole ribonucleotide mutase (EC 5.4.99.18). Genes: purE (PNO31109_03817, A0A5E4XE80)
  5-carboxyamino-1-(5-phospho-D-ribosyl)imidazole + H(+) = 5-amino-1-(5-phospho-D-ribosyl)imidazole-4-carboxylate [RHEA:13193]

Sub-pathway: 5-amino-1-(5-phospho-D-ribosyl)imidazole-4-carboxamide from 5-amino-1-(5-phospho-D-ribosyl)imidazole-4-carboxylate
Step 1 of 2: phosphoribosylaminoimidazolesuccinocarboxamide synthase (EC 6.3.2.6). Genes: purC (PNO31109_03818, A0A5E4XE35)
  5-amino-1-(5-phospho-D-ribosyl)imidazole-4-carboxylate + L-aspartate + ATP = (2S)-2-[5-amino-1-(5-phospho-beta-D-ribosyl)imidazole-4-carboxamido]succinate + ADP + phosphate + 2 H(+) [RHEA:22628]
Step 2 of 2: adenylosuccinate lyase (EC 4.3.2.2). Genes: PNO31109_03877 (A0A5E4XH67)
  (2S)-2-[5-amino-1-(5-phospho-beta-D-ribosyl)imidazole-4-carboxamido]succinate = 5-amino-1-(5-phospho-beta-D-ribosyl)imidazole-4-carboxamide + fumarate [RHEA:23920]
  N(6)-(1,2-dicarboxyethyl)-AMP = fumarate + AMP [RHEA:16853]

Sub-pathway: formate from 10-formyl-5,6,7,8-tetrahydrofolate
Step 1 of 1: formyltetrahydrofolate deformylase (EC 3.5.1.10). Genes: purU (PNO31109_00257, A0A5E4RQS4)
  (6R)-10-formyltetrahydrofolate + H2O = (6S)-5,6,7,8-tetrahydrofolate + formate + H(+) [RHEA:19833]

Pathway: IMP biosynthesis via de novo pathway (purine metabolism) in Pandoraea nosoerga.
